Organism: Virgibacillus halodenitrificans Bac324, genome GCF_003667805.1 (Bacilli); 7 of 24 orthologous groups of one pathway present.

- PduO, Cob(II)alamin adenosyltransferase (COG2096; EC 2.5.1.17): D9778_RS10210 (WP_019375658.1, 195 aa)
  (1) 2 cob(II)alamin + reduced [electron-transfer flavoprotein] + 2 ATP = 2 adenosylcob(III)alamin + 2 triphosphate + oxidized [electron-transfer flavoprotein] + 3 H(+). (2) 2 cob(II)yrinate a,c diamide + reduced [electron-transfer flavoprotein] + 2 ATP = 2 adenosylcob(III)yrinate a,c-diamide + 2 triphosphate + oxidized [electron-transfer flavoprotein] + 3 H(+)
- CobQ, Cobyric acid synthase (COG1492; EC 6.3.5.10): D9778_RS10230 (WP_121615495.1, 280 aa)
  adenosylcob(III)yrinate a,c-diamide + 4 L-glutamine + 4 ATP + 4 H2O = adenosylcob(III)yrate + 4 L-glutamate + 4 ADP + 4 phosphate + 4 H(+)
- CbiB, Cobalamin biosynthesis protein CobD/CbiB (COG1270; EC 6.3.1.10): D9778_RS10245 (WP_121615498.1, 321 aa)
  (1) (R)-1-aminopropan-2-yl phosphate + adenosylcob(III)yrate + ATP = adenosylcob(III)inamide phosphate + ADP + phosphate + H(+). (2) (R)-1-aminopropan-2-ol + adenosylcob(III)yrate + ATP = adenosylcob(III)inamide + ADP + phosphate + H(+)
- CobU, Adenosyl cobinamide kinase/adenosyl cobinamide phosphate guanylyltransferase (COG2087; EC 2.7.7.62;EC 2.7.1.156): D9778_RS10215 (WP_121615492.1, 143 aa), D9778_RS10235 (WP_121615496.1, 187 aa)
  adenosylcob(III)inamide phosphate + GTP + H(+) = adenosylcob(III)inamide-GDP + diphosphate; (1) adenosylcob(III)inamide + GTP = adenosylcob(III)inamide phosphate + GDP + H(+). (2) adenosylcob(III)inamide + ATP = adenosylcob(III)inamide phosphate + ADP + H(+)
- CobS, Cobalamin synthase CobS (adenosylcobinamide-GDP ribazoletransferase) (COG0368; EC 2.7.8.26): D9778_RS10225 (WP_121615494.1, 266 aa)
  (1) alpha-ribazole + adenosylcob(III)inamide-GDP = adenosylcob(III)alamin + GMP + H(+). (2) alpha-ribazole 5'-phosphate + adenosylcob(III)inamide-GDP = adenosylcob(III)alamin 5'-phosphate + GMP + H(+)
- CobT, NaMN:DMB phosphoribosyltransferase (COG2038; EC 2.4.2.21): D9778_RS09355 (WP_121615371.1, 349 aa)
  5,6-dimethylbenzimidazole + nicotinate beta-D-ribonucleotide = alpha-ribazole 5'-phosphate + nicotinate + H(+)
- CbiZ, Adenosylcobinamide hydrolase (COG1865; EC 3.5.1.90): D9778_RS10250 (WP_121615499.1, 495 aa)
  adenosylcob(III)inamide + H2O = (R)-1-aminopropan-2-ol + adenosylcob(III)yrate
Not found in this genome: CysG (COG0007), CobF (COG2243), CobJ (COG1010), CobM (COG2875), CobK (COG2099), CobL (COG2241), CobL (COG2242), CobH (COG2082), CobB (COG1797), CobN (COG1429), CobT2 (COG4547), BtuR (COG2109), CobY (COG2266), CbiK (COG4822), SirB (COG2138), CbiG (COG2073), CbiD (COG1903)

Pathway or system: Cobalamine/B12 biosynthesis.
